Molybdopterin biosynthesis in Telmatocola sphagniphila SP2T

Genome GCF_018398935.1 (Planctomycetota); 8 of 12 orthologous groups present.

- MoaA, GTP 3',8-cyclase MoaA (COG2896; EC 4.1.99.22): KIH39_RS00435 (WP_246539442.1, 338 aa)
- MoaC, Molybdenum cofactor biosynthesis enzyme MoaC (COG0315; EC 4.6.1.17): KIH39_RS05865 (WP_213498327.1, 166 aa)
- MoaE, Molybdopterin synthase catalytic subunit MoaE (COG0314; EC 2.8.1.12): KIH39_RS00440 (WP_213497313.1, 136 aa)
- MoaD, Molybdopterin synthase sulfur carrier subunit MoaD (COG1977; EC 2.8.1.12): KIH39_RS00445 (WP_213497314.1, 1024 aa), KIH39_RS21780 (WP_213495332.1, 90 aa)
- MobA, Molybdopterin-guanine dinucleotide biosynthesis protein A (COG0746; EC 2.7.7.77): KIH39_RS05500 (WP_213498259.1, 203 aa)
- ThiF, Molybdopterin biosynthesis adenylyltransferase (COG0476; EC 2.7.7.80): KIH39_RS21770 (WP_213495330.1, 349 aa)
- MoeA, Molybdopterin Mo-transferase (COG0303; EC 2.10.1.1): KIH39_RS05175 (WP_213498198.1, 398 aa)
- MoaB, Molybdopterin adenylyltransferase MoaB/MogA (COG0521; EC 2.7.7.75): KIH39_RS07360 (WP_213498664.1, 176 aa)
Not found in this genome: ModA (COG0725), ModB (COG4149), ModC (COG4148), MobB (COG1763)
